Carbohydrate-active enzymes of one genome, by CAZy family (locus or protein name [GenBank protein]).
Glycoside Hydrolases (GH) in 48 proteins; GlycosylTransferases (GT) in 49 proteins; Polysaccharide Lyases (PL) in 2 proteins; Carbohydrate Esterases (CE) in 7 proteins; Carbohydrate-Binding Modules (CBM) in 9 proteins

GH1 (2): ABXZ31_00835 [XXN04268.1]; ABXZ31_02216 [XXN05619.1]
GH2 (3): ABXZ31_00321 [XXN03761.1]; ABXZ31_02073 [XXN05477.1]; ABXZ31_00128 [XXN03568.1]
GH3 (3): ABXZ31_00996 [XXN04425.1]; ABXZ31_00902 [XXN04332.1]; ABXZ31_00255 [XXN03695.1]
GH4 (1): ABXZ31_00314 [XXN03754.1]
GH5+CBM2 (1): ABXZ31_02385 [XXN05785.1]
GH10 (2): ABXZ31_01646 [XXN05060.1]; ABXZ31_00781 [XXN04217.1]
GH13 (8): ABXZ31_01396 (TreY) [XXN04818.1]; ABXZ31_02477 [XXN05873.1]; ABXZ31_02345 (Tres_2) [XXN05745.1]; ABXZ31_01395 (TreZ) [XXN04817.1]; ABXZ31_01360 [XXN04782.1]; ABXZ31_01687 (Tres_1) [XXN05100.1]; ABXZ31_00484 [XXN03922.1]; ABXZ31_02751 [XXN06140.1]
GH15 (2): ABXZ31_01029 [XXN04457.1]; ABXZ31_00786 [XXN04222.1]
GH18 (1): ABXZ31_00082 [XXN03522.1]
GH26 (3): ABXZ31_02647 [XXN06040.1]; ABXZ31_02648 [XXN06041.1]; ABXZ31_02220 (OpgC) [XXN05623.1]
GH28 (1): ABXZ31_02829 [XXN06217.1]
GH32 (4): ABXZ31_00568 [XXN04005.1]; ABXZ31_00363 [XXN03803.1]; ABXZ31_00362 [XXN03802.1]; ABXZ31_00368 [XXN03808.1]
GH35 (1): ABXZ31_02656 [XXN06049.1]
GH36 (1): ABXZ31_00281 [XXN03721.1]
GH38 (2): ABXZ31_01220 [XXN04644.1]; ABXZ31_00313 [XXN03753.1]
GH51 (3): ABXZ31_02376 (fragment) [XXN05776.1]; ABXZ31_00270 [XXN03710.1]; ABXZ31_02377 (fragment) [XXN05777.1]
GH68 (1): ABXZ31_00569 [XXN04006.1]
GH114 (1): ABXZ31_00414 [XXN03854.1]
GH127 (1): ABXZ31_00743 [XXN04180.1]
GHnc (1): ABXZ31_00301 [XXN03741.1]
GT1 (4): ABXZ31_00440 [XXN03880.1]; ABXZ31_00161 [XXN03601.1]; ABXZ31_00359 [XXN03799.1]; ABXZ31_00275 [XXN03715.1]
GT2 (14): ABXZ31_02289 [XXN05690.1]; ABXZ31_01309 [XXN04731.1]; ABXZ31_01238 [XXN04662.1]; ABXZ31_00985 [XXN04415.1]; ABXZ31_00976 [XXN04406.1]; ABXZ31_02823 [XXN06211.1]; ABXZ31_00974 [XXN04404.1]; ABXZ31_02041 [XXN05445.1]; ABXZ31_02262 [XXN05663.1]; ABXZ31_00971 [XXN04401.1]; ABXZ31_00973 [XXN04403.1]; ABXZ31_01578 (fragment) [XXN04993.1]; ABXZ31_02223 [XXN05626.1]; ABXZ31_00970 [XXN04400.1]
GT2+GT2 (1): ABXZ31_00778 [XXN04214.1]
GT4 (13): ABXZ31_00769 [XXN04205.1]; ABXZ31_02915 [XXN06302.1]; ABXZ31_01568 [XXN04984.1]; ABXZ31_00658 [XXN04095.1]; ABXZ31_01691 (GlgA) [XXN05104.1]; ABXZ31_02643 (MshA) [XXN06036.1]; ABXZ31_01685 [XXN05098.1]; ABXZ31_00928 [XXN04358.1]; ABXZ31_00657 [XXN04094.1]; ABXZ31_00771 [XXN04207.1]; ABXZ31_01573 [XXN04988.1]; ABXZ31_00439 [XXN03879.1]; ABXZ31_00961 [XXN04391.1]
GT9 (3): ABXZ31_02650 [XXN06043.1]; ABXZ31_02641 (GpH) [XXN06034.1]; ABXZ31_02632 [XXN06025.1]
GT20 (1): ABXZ31_01042 [XXN04470.1]
GT28 (1): ABXZ31_01835 (MurG) [XXN05243.1]
GT35 (1): ABXZ31_01361 (GlgP) (fragment) [XXN04783.1]
GT39 (1): ABXZ31_02348 [XXN05748.1]
GT51 (2): ABXZ31_00873 [XXN04304.1]; ABXZ31_00869 [XXN04301.1]
GT94 (1): ABXZ31_00779 [XXN04215.1]
GT119 (2): ABXZ31_01836 (FtsW) [XXN05244.1]; ABXZ31_00021 [XXN03462.1]
GTnc (5): ABXZ31_00695 [XXN04132.1]; ABXZ31_00499 [XXN03936.1]; ABXZ31_01240 [XXN04664.1]; ABXZ31_02642 [XXN06035.1]; ABXZ31_01576 [XXN04991.1]
PL1 (1): ABXZ31_02651 [XXN06044.1]
PLnc (1): ABXZ31_00766 (fragment) [XXN04202.1]
CE7 (1): ABXZ31_00165 [XXN03605.1]
CE8 (1): ABXZ31_00241 (fragment) [XXN03681.1]
CE8+CE8+CE8 (2): ABXZ31_00243 [XXN03683.1]; ABXZ31_00242 [XXN03682.1]
CE9 (1): ABXZ31_02096 (NagA) [XXN05500.1]
CE14 (2): ABXZ31_02139 [XXN05542.1]; ABXZ31_02209 (McA) [XXN05612.1]
CBM22+GH10 (1): ABXZ31_01647 [XXN05061.1]
CBM48+GH13 (4): ABXZ31_00710 (Glgx_1) [XXN04147.1]; ABXZ31_01397 (Glgx_2) [XXN04819.1]; ABXZ31_01359 (GlgB) [XXN04781.1]; ABXZ31_01363 [XXN04785.1]
CBM50+CBM50+CBM50+GH184 (1): ABXZ31_01848 [XXN05256.1]
CBM63 (2): ABXZ31_00144 (fragment) [XXN03584.1]; ABXZ31_01450 (fragment) [XXN04868.1]

Name of this entry: Clavibacter nebraskensis CIC365.